Pathway: One carbon pool by folate - Brachybacterium ginsengisoli
KEGG pathway bgg00670
Organism: Brachybacterium ginsengisoli (Prokaryotes > Bacteria > Actinomycetota > Brachybacterium)
Projected from a reference pathway through KEGG orthologs, so not all of it need apply to this organism.
Class: Metabolism > Metabolism of cofactors and vitamins

[C1-unit interconversion, prokaryotes (module M00140, complete in this genome)]
1. Tetrahydrofolate <=> 5,10-Methylenetetrahydrofolate. 5,10-Methylenetetrahydrofolate + Glycine + H2O <=> Tetrahydrofolate + L-Serine (R00945, EC 2.1.2.1). Catalysed by glycine hydroxymethyltransferase: CFK41_05970.
2. 5,10-Methylenetetrahydrofolate <=> 5,10-Methenyltetrahydrofolate. 5,10-Methylenetetrahydrofolate + NADP+ <=> 5,10-Methenyltetrahydrofolate + NADPH (R01220, EC 1.5.1.5). Catalysed by methylenetetrahydrofolate dehydrogenase (NADP+) / methenyltetrahydrofolate cyclohydrolase: CFK41_05975.
3. 5,10-Methenyltetrahydrofolate <=> 10-Formyltetrahydrofolate. 5,10-Methenyltetrahydrofolate + H2O <=> 10-Formyltetrahydrofolate + H+ (R01655, EC 3.5.4.9). Catalysed by methylenetetrahydrofolate dehydrogenase (NADP+) / methenyltetrahydrofolate cyclohydrolase: CFK41_05975.
4. 10-Formyltetrahydrofolate <=> Tetrahydrofolate. Tetrahydrofolate + Formate + ATP <=> ADP + Orthophosphate + 10-Formyltetrahydrofolate (R00943, EC 6.3.4.3). Catalysed by formate--tetrahydrofolate ligase: CFK41_03835.

[Further reactions]
* Tetrahydrofolate <=> 5,10-Methylenetetrahydrofolate. [Protein]-S8-aminomethyldihydrolipoyllysine + Tetrahydrofolate <=> Dihydrolipoylprotein + 5,10-Methylenetetrahydrofolate + Ammonia (R04125, EC 2.1.2.10). Catalysed by glycine cleavage system T protein (aminomethyltransferase): gcvT (CFK41_10750).
* 5,10-Methylenetetrahydrofolate <=> Dihydrofolate. dUMP + 5,10-Methylenetetrahydrofolate <=> Dihydrofolate + dTMP (R02101, EC 2.1.1.45). Catalysed by thymidylate synthase: CFK41_01660.
* Dihydrofolate <=> Tetrahydrofolate. Tetrahydrofolate + NAD+ <=> Dihydrofolate + NADH + H+ (R00936, EC 1.5.1.3). Catalysed by dihydrofolate reductase: CFK41_01655.
* Dihydrofolate <=> Tetrahydrofolate. Tetrahydrofolate + NADP+ <=> Dihydrofolate + NADPH + H+ (R00939, EC 1.5.1.3). Catalysed by dihydrofolate reductase: CFK41_01655.
* 5,10-Methylenetetrahydrofolate => 5-Methyltetrahydrofolate. 5-Methyltetrahydrofolate + NAD+ <=> 5,10-Methylenetetrahydrofolate + NADH + H+ (R07168, EC 1.5.1.54). Catalysed by methylenetetrahydrofolate reductase (NADH): CFK41_06755, CFK41_15800.
* 5,10-Methenyltetrahydrofolate => Folinic acid. Folinic acid <=> 5,10-Methenyltetrahydrofolate + H2O (R02300, EC 2.1.2.10). Catalysed by glycine cleavage system T protein (aminomethyltransferase): gcvT.
* Folinic acid => 5,10-Methenyltetrahydrofolate. ATP + Folinic acid + H+ <=> ADP + Orthophosphate + 5,10-Methenyltetrahydrofolate (R02301, EC 6.3.3.2). Catalysed by 5-formyltetrahydrofolate cyclo-ligase: CFK41_10365.
* 5,10-Methenyltetrahydrofolate => Tetrahydrofolate. 5'-Phosphoribosylglycinamide + 5,10-Methenyltetrahydrofolate + H2O <=> 5'-Phosphoribosyl-N-formylglycinamide + Tetrahydrofolate (R04326, EC 2.1.2.2). Catalysed by phosphoribosylglycinamide formyltransferase 1: CFK41_04425.
* 10-Formyltetrahydrofolate => Tetrahydrofolate. 10-Formyltetrahydrofolate + H2O <=> Formate + Tetrahydrofolate (R00944, EC 3.5.1.10). Catalysed by formyltetrahydrofolate deformylase: purU (CFK41_09110).
* 10-Formyltetrahydrofolate => Tetrahydrofolate. L-Methionyl-tRNA + 10-Formyltetrahydrofolate <=> Tetrahydrofolate + N-Formylmethionyl-tRNA (R03940, EC 2.1.2.9). Catalysed by methionyl-tRNA formyltransferase: CFK41_08685.
* 10-Formyltetrahydrofolate <=> Tetrahydrofolate. 10-Formyltetrahydrofolate + 5'-Phosphoribosylglycinamide <=> Tetrahydrofolate + 5'-Phosphoribosyl-N-formylglycinamide (R04325, EC 2.1.2.2). Catalysed by phosphoribosylglycinamide formyltransferase 1: CFK41_04425.
* 10-Formyltetrahydrofolate <=> Tetrahydrofolate. 10-Formyltetrahydrofolate + 1-(5'-Phosphoribosyl)-5-amino-4-imidazolecarboxamide <=> Tetrahydrofolate + 1-(5'-Phosphoribosyl)-5-formamido-4-imidazolecarboxamide (R04560, EC 2.1.2.3). Catalysed by phosphoribosylaminoimidazolecarboxamide formyltransferase / IMP cyclohydrolase: purH (CFK41_04430).
* Folate => Tetrahydrofolate. Tetrahydrofolate + 2 NAD+ <=> Folate + 2 NADH + 2 H+ (R00937, EC 1.5.1.3). Catalysed by dihydrofolate reductase: CFK41_01655.
* Folate => Tetrahydrofolate. Tetrahydrofolate + 2 NADP+ <=> Folate + 2 NADPH + 2 H+ (R00940, EC 1.5.1.3). Catalysed by dihydrofolate reductase: CFK41_01655.
* Folate <=> Dihydrofolate. Dihydrofolate + NAD+ <=> Folate + NADH + H+ (R02235, EC 1.5.1.3). Catalysed by dihydrofolate reductase: CFK41_01655.
* Folate <=> Dihydrofolate. Dihydrofolate + NADP+ <=> Folate + NADPH + H+ (R02236, EC 1.5.1.3). Catalysed by dihydrofolate reductase: CFK41_01655.

[Modules complete in this genome]
* C1-unit interconversion, prokaryotes (M00140)
* Betaine biosynthesis, choline => betaine (M00555)
* Glycine cleavage system (M00621)
